Acetyl-CoA biosynthesis in Geopseudomonas guangdongensis

Class: Metabolic intermediate biosynthesis. Proteins placed by automatic annotation (unreviewed entries).

Sub-pathway: acetyl-CoA from acetate
Step 1 of 2: acetate kinase (EC 2.7.2.1). Genes: ackA (SAMN05216580_1381, A0A1H2FSM4), ackA (SAMN05216580_1823, A0A1H2GK84)
  acetate + ATP = acetyl phosphate + ADP [RHEA:11352]
Step 2 of 2: phosphate acetyltransferase (EC 2.3.1.8). Genes: SAMN05216580_1822 (A0A1H2GJP8)
  acetyl-CoA + phosphate = acetyl phosphate + CoA [RHEA:19521]
